Tricarboxylic acid cycle in Eubucco bourcierii

Class: Carbohydrate metabolism. Proteins placed by automatic annotation (unreviewed entries).

Sub-pathway: isocitrate from oxaloacetate
Step 2 of 2: aconitate hydratase (EC 4.2.1.3). Genes: Aco2 (EUBBOU_R09137, A0A7K8X1T2)
  citrate = D-threo-isocitrate [RHEA:10336]

Sub-pathway: succinate from succinyl-CoA (ligase route)
Step 1 of 1: succinate--CoA ligase (ADP-forming) (EC 6.2.1.5). Genes: Sucla2 (EUBBOU_R00971, A0A7K8XQY1)
  succinate + ATP + CoA = succinyl-CoA + ADP + phosphate [RHEA:17661]
Step 1 of 1: succinate--CoA ligase (GDP-forming) (EC 6.2.1.4). Genes: Suclg2 (EUBBOU_R11712, A0A7K8Y2N3)
  GTP + succinate + CoA = succinyl-CoA + GDP + phosphate [RHEA:22120]

Sub-pathway: fumarate from succinate (eukaryal route)
Step 1 of 1: succinate dehydrogenase (EC 1.3.5.1). Genes: Sdhb (EUBBOU_R13745, A0A7K8XGQ8)
  a quinone + succinate = fumarate + a quinol [RHEA:40523]

Sub-pathway: (S)-malate from fumarate
Step 1 of 1: fumarate hydratase (EC 4.2.1.2). Genes: Fh (EUBBOU_R06676, A0A7K8XTL6)
  (S)-malate = fumarate + H2O [RHEA:12460]
